MapMan bin: Chromatin organisation > post-translational histone modification > histone lysine methylation > JmjC group histone demethylase activities > histone demethylase (PKDM8)
Species: Triticum dicoccoides
Database: MapMan bin assignment (PLAZA 5.0)
Identifier: 12.3.3.8.5
Parent bin: Chromatin organisation > post-translational histone modification > histone lysine methylation > JmjC group histone demethylase activities

Genes assigned to this bin (2):
- TRIDC6BG047870
- TRIDC6AG040910
